MapMan bin: Enzyme classification > EC_6 ligases > EC_6.5 ligase forming phosphoric ester bond
Species: Actinidia chinensis
Database: MapMan bin assignment (PLAZA 5.0)
Identifier: 50.6.5
Parent bin: Enzyme classification > EC_6 ligases

Genes assigned to this bin (2):
- Actinidia07183
- Actinidia24144
